L-asparagine biosynthesis in Lentilactobacillus kosonis

Class: Amino-acid biosynthesis. Proteins placed by automatic annotation (unreviewed entries).

Sub-pathway: L-asparagine from L-aspartate (ammonia route)
Step 1 of 1: aspartate--ammonia ligase (EC 6.3.1.1). Genes: asnA (NBRC111893_1468, A0A401FLQ7)
  L-aspartate + NH4(+) + ATP = L-asparagine + AMP + diphosphate + H(+) [RHEA:11372]
